Organism: Canis familiaris

Inferred computationally, by protein orthology, from the curated human pathway; names of forms and residue numbers follow that pathway's proteins.

Steps (the source gives no order):

1. Na+-dependent multivitamin transporter
Equation: 2 Na+ [extracellular region] + vitamins transported by SMVT [extracellular region] -> vitamins transported by SMVT [cytosol] + 2 Na+ [cytosol]
Catalysed by: SLC5A6:PDZD11 [plasma membrane], sodium-dependent multivitamin transmembrane transporter activity
Where:
  vitamins transported by SMVT = any of Btn, LIPA, PanK
  Btn = biotin
  LIPA = lipoic acid
  PanK = (R)-pantothenate
  SLC5A6:PDZD11 = complex of PDZD11, SLC5A6
Evidence (PubMed): 10329687, 10334869, 21183659

2. SLC33A1 transports Ac-CoA from cytosol to Golgi lumen
Equation: Ac-CoA [cytosol] -> Ac-CoA [Golgi lumen]
Catalysed by: SLC33A1 [Golgi membrane], acetyl-CoA transmembrane transporter activity
Where:
  Ac-CoA = acetyl-CoA(4-)
Evidence (PubMed): 19061983, 9096318

Genes (sub-pathways included) (30): APOD, ARL2, ARL2BP, HSD17B3, LCN12, LCN15, LCN9, OBP2B, PDZD11, SLC25A4, SLC25A5, SLC25A6, SLC27A1, SLC27A4, SLC27A6, SLC28A3, SLC29A1, SLC29A2, SLC29A3, SLC29A4, SLC33A1, SLC35A1, SLC35A2, SLC35A3, SLC35B2, SLC35B3, SLC35B4, SLC35C1, SLC35D1, SLC5A6

Pathway: Transport of vitamins, nucleosides, and related molecules
Reactome R-CFA-425397

Parent pathway: SLC-mediated transmembrane transport
Contains the pathways:
- Transport of fatty acids
- Transport of nucleosides and free purine and pyrimidine bases across the plasma membrane
- Transport of nucleotide sugars

Evidence (PubMed): 14579113, 9096318, 16981043, 23506886, 10334869, 19164095